Organism: Rattus norvegicus (translated from human by orthology)
Evidence: text mining, prediction, high-throughput screens or automatic expansion of pathway diagrams; not curated as such by hand

Text-mined or predicted regulation:
- Transcription factors without a cited paper, each regulates transcription of [this gene product]: A0A8I5ZMQ8, E2f4, Egr1, Esr1, Foxa1, Gata3, Tfap2c [PAZAR, DoRothEA confidence D]; A0A8I5ZPH2, A6IQQ6 [ReMap, DoRothEA confidence D]

Target: Mcm3ap
Identifier: A0A0G2JV99